Organism: Monodelphis domestica. Proteins placed by automatic annotation (unreviewed entries).

Sub-pathway: L-ascorbate from UDP-alpha-D-glucuronate
Step 4 of 4: L-gulonolactone oxidase (EC 1.1.3.8). Genes: LOC100030569 (F7FRF6)
  L-gulono-1,4-lactone + O2 = L-ascorbate + H2O2 + H(+) [RHEA:32363]

Pathway: L-ascorbate biosynthesis via UDP-alpha-D-glucuronate pathway (cofactor biosynthesis) in Monodelphis domestica.
